# Cellular respiration > oxidative phosphorylation > alternative NAD(P)H dehydrogenase activities > alternative oxidase (AOx)

Organism: Marchantia polymorpha
Source: MapMan bin assignment (PLAZA 5.0)

Genes assigned to this bin (2):
- Mapoly0009s0095
- Mapoly0016s0007

Identifier: 2.4.2.2
Parent bin: Cellular respiration > oxidative phosphorylation > alternative NAD(P)H dehydrogenase activities
